Protein export - Lolium rigidum (rigid ryegrass)
KEGG pathway lrd03060
Organism: Lolium rigidum (rigid ryegrass) (Eukaryotes > Plants > Monocots > Grass family)
Projected from a reference pathway through KEGG orthologs, so not all of it need apply to this organism.
Class: Genetic Information Processing > Folding, sorting and degradation

Genes:
124652741: ATPase GET3A-like [K01551; EC 7.3.2.7, 7.3.-.-]
124652939: LOW QUALITY PROTEIN: ATPase GET3A-like [K01551; EC 7.3.2.7, 7.3.-.-]
124657444: ATPase GET3A-like [K01551; EC 7.3.2.7, 7.3.-.-]
124688309: ATPase GET3B-like [K01551; EC 7.3.2.7, 7.3.-.-]
124688406: ATPase GET3B-like [K01551; EC 7.3.2.7, 7.3.-.-]
124703412: sec-independent protein translocase protein TatA [K03116]
124670545: sec-independent protein translocase protein TatC [K03118]
124647414: mitochondrial inner membrane protein OXA1-like [K03217]
124666976: inner membrane protein PPF-1, chloroplastic-like [K03217]
124680398: ALBINO3-like protein 1, chloroplastic [K03217]
124694228: mitochondrial inner membrane protein OXA1-like [K03217]
124694441: mitochondrial inner membrane protein OXA1-like [K03217]
124708612: mitochondrial inner membrane protein OXA1-like [K03217]
124708640: mitochondrial inner membrane protein OXA1-like [K03217]
124684359: protein transport protein Sec61 subunit gamma [K07342]
124686545: protein transport protein Sec61 subunit gamma-like [K07342]
124654390: protein transport protein Sec61 subunit beta-like [K09481]
124680217: protein transport protein Sec61 subunit beta-like [K09481]
124699205: protein transport protein Sec61 subunit beta-like [K09481]
124647928: heat shock 70 kDa protein BIP5-like [K09490; EC 5.6.1.10]
124648045: heat shock 70 kDa protein BIP5-like [K09490; EC 5.6.1.10]
124648827: heat shock 70 kDa protein BIP5-like [K09490; EC 5.6.1.10]
124656331: luminal-binding protein 5-like [K09490; EC 5.6.1.10]
124666377: heat shock 70 kDa protein BIP5-like [K09490; EC 5.6.1.10]
124673207: heat shock 70 kDa protein BIP4-like [K09490; EC 5.6.1.10]
124673419: heat shock 70 kDa protein BIP5-like [K09490; EC 5.6.1.10]
124676953: heat shock 70 kDa protein BIP5-like [K09490; EC 5.6.1.10]
124681698: heat shock 70 kDa protein BIP5-like [K09490; EC 5.6.1.10]
124691470: luminal-binding protein 3-like [K09490; EC 5.6.1.10]
124671311: translocation protein SEC63 [K09540]
124698538: mitochondrial inner membrane protease subunit 1-like [K09647; EC 3.4.21.-]
124698989: mitochondrial inner membrane protease subunit 1-like [K09647; EC 3.4.21.-]
124694666: mitochondrial inner membrane protease subunit 2-like [K09648; EC 3.4.21.-]
124694679: mitochondrial inner membrane protease subunit 2-like [K09648; EC 3.4.21.-]
124699391: mitochondrial inner membrane protease subunit 2 [K09648; EC 3.4.21.-]
124651651: protein transport protein Sec61 subunit alpha-like [K10956]
124686007: preprotein translocase subunit SECY, chloroplastic-like [K10956]
124692266: uncharacterized protein LOC124692266 isoform X1 [K12275]
124677240: signal peptidase complex subunit 1-like [K12946; EC 3.4.-.-]
124670962: protein GET1-like [K22384]
124670983: protein GET1-like [K22384]
124665682: protein GET4 [K23387]
124687422: transmembrane protein 208 homolog [K27164]
124688034: transmembrane protein 208 homolog [K27164]
